Organism: Aegilops tauschii
Source: MapMan bin assignment (PLAZA 5.0)

Genes assigned to this bin (3):
- AET1Gv20590900
- AET4Gv20165500
- AET4Gv20204400

MapMan bin: Coenzyme metabolism > NAD/NADP biosynthesis > NAD kinase
Identifier: 7.9.5
Parent bin: Coenzyme metabolism > NAD/NADP biosynthesis
